MapMan bin: Protein translocation > nucleus > nucleocytoplasmic transport > nuclear pore complex (NPC) > outer ring > scaffold nucleoporin (NUP160)
Species: Spirodela polyrhiza
Database: MapMan bin assignment (PLAZA 5.0)
Identifier: 23.5.1.1.1.1
Parent bin: Protein translocation > nucleus > nucleocytoplasmic transport > nuclear pore complex (NPC) > outer ring

Genes assigned to this bin (1):
- Spipo1G0111000
